Triacylglycerol biosynthesis in Sporothrix schenckii ATCC 58251

Class: Glycerolipid metabolism. Proteins placed by automatic annotation (unreviewed entries).

Member: diacylglycerol O-acyltransferase (EC 2.3.1.20). Genes: HMPREF1624_08031 (U7PLY5)
  an acyl-CoA + a 1,2-diacyl-sn-glycerol = a triacyl-sn-glycerol + CoA [RHEA:10868]
